L-proline degradation into L-glutamate in Rhodococcus triatomae

Class: Amino-acid degradation. Proteins placed by automatic annotation (unreviewed entries).

Sub-pathway: L-glutamate from L-proline
Step 1 of 2: proline dehydrogenase (EC 1.5.5.2). Genes: SAMN05444695_10183 (A0A1G7ZE17)
  L-proline + a quinone = (S)-1-pyrroline-5-carboxylate + a quinol + H(+) [RHEA:23784]
Step 2 of 2: L-glutamate gamma-semialdehyde dehydrogenase (EC 1.2.1.88). Genes: SAMN05444695_10184 (A0A1G7ZEH0)
  L-glutamate 5-semialdehyde + NAD(+) + H2O = L-glutamate + NADH + 2 H(+) [RHEA:30235]
